Organism: Brassica rapa FPsc
Source: Brapa_fpscCyc enzyme list, placed on PMN pathways by enzyme name (computationally predicted pathway/genome database)

Reaction steps:
1. ammonium + L-glutamate + ATP => H+ + L-glutamine + ADP + phosphate (EC 6.3.1.2)
   enzyme: glutamine synthetase, encoded by Brara.D00845, Brara.F00427, Brara.C03667, Brara.G01571, Brara.H00655, Brara.E02409, Brara.B01645, Brara.B00664, Brara.A02974, Brara.J01873, Brara.D00814, Brara.I03608
2. L-glutamine + 2-oxoglutarate + NADH + H+ => 2 L-glutamate + NAD+ (EC 1.4.1.14)
   enzyme: glutamate synthase, encoded by Brara.C01389

Genes (13): Brara.D00845, Brara.F00427, Brara.C03667, Brara.G01571, Brara.H00655, Brara.E02409, Brara.B01645, Brara.B00664, Brara.A02974, Brara.J01873, Brara.D00814, Brara.I03608, Brara.C01389

Pathway name: ammonia assimilation cycle I

Identifier: PWY-6963
Synonyms: GS/GOGAT pathway
Pathway class: Ammonia Assimilation
Part of: superpathway of ammonia assimilation (plants)
Sub-pathways: L-glutamine biosynthesis I; L-glutamate biosynthesis IV
Evidence in the reference record: computational

Summary (from the reference record of this pathway):
The primary nitrogen assimilation routes in photosynthetic eukaryotes and prokaryotes are nitrogen fixation, nitrate assimilation, and ammonia assimilation. Ammonia is liberated by photorespiration, protein and amino acid metabolism, and the breakdown of nitrogen transport compounds. The rate of ammonia generation during photorespiration is about 10 times the rate of nitrate assimilation. The ammonia released from photorespiration is immediately re-assimilated via the ammonia assimilation cycle. The net result of this cycle is the conversion of one molecule of ammonia to one molecule of glutamate at the expense of one ATP molecule. The pathway includes two steps catalyzed by glutamine synthetase (GS) and glutamate synthase (also known as glutamine oxoglutarate aminotansferase or GOGAT), and thus is often referred to as the GS/GOGAT pathway. Two types of GOGAT are known in photosynthetic organisms - NADH-dependent, and ferredoxin-dependent. NADH-GOGAT is found in the nucleus of vascular plants, fungi, and diatoms. The ferredoxin-dependent enzyme is only found in Cyanobacteria and photosynthetic eukaryotes (see ammonia assimilation cycle II). An NADPH-dependent version of GOGAT is found in non-photosynthetic bacteria and archaea (see ammonia assimilation cycle III).
